KDO(2)-lipid A biosynthesis in Corallococcus aberystwythensis

Class: Glycolipid biosynthesis. Proteins placed by automatic annotation (unreviewed entries).

Other members. Genes: acpP (D7W81_15600, A0A3A8QCI6)
